Homologous recombination - Brevundimonas vancanneytii
KEGG pathway bvy03440
Organism: Brevundimonas vancanneytii (Prokaryotes > Bacteria > Alphaproteobacteria > Brevundimonas)
Derived from the reference map by orthology, which does not show that the pathway is active here.
Class: Genetic Information Processing > Replication and repair

## Genes
recJ (NCTC9239_01229): Single-stranded-DNA-specific exonuclease recJ [K07462; EC 3.1.-.-]
ssb (NCTC9239_01052): Helix-destabilizing protein [K03111]
recF (NCTC9239_00003): DNA replication and repair protein recF [K03629]
NCTC9239_01204: DNA repair protein RecO [K03584]
recR (NCTC9239_00212): Recombination protein RecR [K06187]
recA (NCTC9239_00479): Recombinase A [K03553]
polA (NCTC9239_02996): DNA polymerase I [K02335; EC 2.7.7.7]
ruvA (NCTC9239_02721): Holliday junction ATP-dependent DNA helicase RuvA [K03550]
ruvB (NCTC9239_02722): Holliday junction ATP-dependent DNA helicase RuvB [K03551; EC 5.6.2.4]
ruvC (NCTC9239_02720): Crossover junction endodeoxyribonuclease RuvC [K01159; EC 3.1.21.10]
recG (NCTC9239_01446): ATP-dependent DNA helicase recG [K03655; EC 5.6.2.4]
dnaE1_2 (NCTC9239_01886): DNA polymerase III subunit alpha [K02337; EC 2.7.7.7]
dnaN (NCTC9239_00002): DNA polymerase III subunit beta [K02338; EC 2.7.7.7]
dnaX (NCTC9239_00206): DNA polymerase III subunit tau [K02343; EC 2.7.7.7]
NCTC9239_03278: DNA polymerase III subunit delta [K02340; EC 2.7.7.7]
holB (NCTC9239_01595): DNA polymerase III subunit delta' [K02341; EC 2.7.7.7]
polC (NCTC9239_01999): DNA polymerase III polC-type [K02342; EC 2.7.7.7]
dnaQ (NCTC9239_03295): DNA polymerase III subunit epsilon [K02342; EC 2.7.7.7]
NCTC9239_01150: DNA polymerase III subunit chi [K02339; EC 2.7.7.7]
priA (NCTC9239_00153): Primosomal protein N' [K04066; EC 5.6.2.4]
